# Quorum sensing - Marinobacter shengliensis
KEGG pathway mshe02024
Organism: Marinobacter shengliensis (Prokaryotes > Bacteria > other Gammaproteobacteria > Marinobacter)
Genes are placed on KEGG's reference pathway by orthology. The organism may not use every step.
Class: Cellular Processes > Cellular community - prokaryotes

Quorum sensing (QS) is a regulatory system that allows bacteria to share information about cell density and adjust gene expression accordingly. All QS bacteria produce and release chemical signal molecules called autoinducers (AIs) that increase in concentration as a function of cell density. The most commonly studied AIs belong to one of the following three categories: acylated homoserine lactones, also referred to as AI-1, used by Gram-negative bacteria; peptide signals, used by Gram-positive bacteria; and AI-2, used by both Gram-negative and Gram-positive bacteria. QS can be divided into at least 4 steps: production of AIs by the bacterial cell; release of AIs, either actively or passively, into the surrounding environment; recognition of AIs by specific receptors; and leading to changes in gene regulation once they exceed a threshold concentration. The processes controlled by QS include virulence, competence, conjugation, antibiotic production, motility, sporulation, and biofilm formation.

[Interactions and regulation (reference wiring, genes placed by orthology)]
MAALD49_02410 [qseC] activates pmrA by phosphorylation.
vfr induces expression of np20.

[Genes]
hfq (MAALD49_27460): RNA-binding protein Hfq [K03666]
MAALD49_34990: anthranilate synthase component I [K01657; EC 4.1.3.27]
trpG (MAALD49_35000): glutamine amidotransferase [K01658; EC 4.1.3.27]
MAALD49_19180: phospho-2-dehydro-3-deoxyheptonate aldolase [K01626; EC 2.5.1.54]
MAALD49_34670: phospho-2-dehydro-3-deoxyheptonate aldolase [K01626; EC 2.5.1.54]
MAALD49_02410: two-component sensor histidine kinase [K07645; EC 2.7.13.3]
pmrA (MAALD49_02420): DNA-binding response regulator [K07666]
MAALD49_35650: glutamate decarboxylase [K01580; EC 4.1.1.15]
MAALD49_40790: conjugal transfer protein TrbJ [K20266]
MAALD49_40810: hypothetical protein [K07344]
MAALD49_04370: ABC transporter substrate-binding protein [K01999]
MAALD49_12180: ABC transporter permease [K01999]
MAALD49_16070: ABC transporter substrate-binding protein [K01999]
MAALD49_32930: branched chain amino acid ABC transporter substrate-binding protein [K01999]
MAALD49_04380: branched-chain amino acid ABC transporter permease [K01997]
MAALD49_12190: branched-chain amino acid ABC transporter permease [K01997]
livH (MAALD49_32940): branched-chain amino acid ABC transporter permease LivH [K01997]
MAALD49_04390: branched-chain amino acid ABC transporter permease [K01998]
MAALD49_12200: branched-chain amino acid ABC transporter permease [K01998]
livM (MAALD49_32950): high-affinity branched-chain amino acid ABC transporter permease LivM [K01998]
MAALD49_04400: ABC transporter ATP-binding protein [K01995]
MAALD49_12160: ABC transporter ATP-binding protein [K01995]
livG (MAALD49_32960): ABC transporter ATP-binding protein [K01995]
MAALD49_04410: ABC transporter ATP-binding protein [K01996]
MAALD49_12170: ABC transporter ATP-binding protein [K01996]
braG (MAALD49_32970): ABC transporter ATP-binding protein [K01996]
fadD1 (MAALD49_18700): long-chain-fatty-acid--CoA ligase [K01897; EC 6.2.1.3]
MAALD49_22470: AMP-binding protein [K01897; EC 6.2.1.3]
MAALD49_28610: AMP-binding protein [K01897; EC 6.2.1.3]
vfr (MAALD49_35320): cyclic AMP receptor-like protein [K10914]
np20 (MAALD49_37540): transcriptional repressor [K09823]
ribA (MAALD49_09090): GTP cyclohydrolase-2 [K01497; EC 3.5.4.25]
ribD (MAALD49_08270): riboflavin biosynthesis protein RibD [K11752; EC 3.5.4.26, 1.1.1.193]
MAALD49_17980: hypothetical protein [K11752; EC 3.5.4.26, 1.1.1.193]
MAALD49_21240: RND transporter [K18139]
MAALD49_05210: ABC transporter substrate-binding protein [K02035]
appB (MAALD49_05200): peptide ABC transporter permease [K02033]
dppCch1 (MAALD49_05190): peptide ABC transporter permease [K02034]
MAALD49_05180: ABC transporter permease [K02031]
yidC (MAALD49_39120): membrane protein insertase YidC [K03217]
MAALD49_25930: hypothetical protein [K14645; EC 3.4.21.-]
MAALD49_27730: hypothetical protein [K14645; EC 3.4.21.-]
secD2 (MAALD49_15250): protein translocase subunit SecDF [K12257]
secD1 (MAALD49_20280): protein translocase subunit SecDF [K12257]
secE (MAALD49_06840): protein translocase subunit SecE [K03073]
secG (MAALD49_33080): protein-export membrane protein SecG [K03075]
secY (MAALD49_07170): protein translocase subunit SecY [K03076]
MAALD49_22220: hypothetical protein [K03210]
secA (MAALD49_09050): protein translocase subunit SecA [K03070; EC 7.4.2.8]
ftsY (MAALD49_37260): signal recognition particle receptor FtsY [K03110]
secB (MAALD49_32230): protein-export protein SecB [K03071]
ffh (MAALD49_10350): signal recognition particle protein [K03106; EC 3.6.5.4]
